# RNA processing > RNA homeostasis > Exosome complex > EXO9 core complex > component RRP40

Organism: Spirodela polyrhiza
Source: MapMan bin assignment (MapMan store resource 545)

Genes assigned to this bin (1):
- spipo19g0028400

Identifier: 16.4.2.1.1
Parent bin: RNA processing > RNA homeostasis > Exosome complex > EXO9 core complex
